Organism: Albidovulum inexpectatum. Proteins placed by automatic annotation (unreviewed entries).

Sub-pathway: FAD from FMN
Step 1 of 1: FAD synthase (EC 2.7.7.2); riboflavin kinase (EC 2.7.1.26). Genes: LV82_00162 (A0A2S5JL54)
  FMN + ATP + H(+) = FAD + diphosphate [RHEA:17237]
  riboflavin + ATP = FMN + ADP + H(+) [RHEA:14357]

Pathway: FAD biosynthesis (cofactor biosynthesis) in Albidovulum inexpectatum.
